EMBL GEMs Cnuella takakiae RG1 1: Transport, Outer Membrane Porin
Organism: Cnuella takakiae RG1 1
76 reactions and 4 genes.
The model file names no subsystems; reactions are grouped by the subsystem or pathway that their identifiers have in BiGG, VMH, KEGG or MetaCyc, so a group may be only a fragment of its pathway.

reaction | equation | compartment | EC | gene rule | PMID
3hoxpactex: 3 hydroxyphenylacetic acid transport via diffusion extracellular to periplasm | 3 Hydroxyphenylacetic acid [extracellular space] ⇌ 3 Hydroxyphenylacetic acid [periplasm] | several | - | WP_073040685.1 | -
5DGLCNtex: 5-Dehydro-D-gluconate transport via diffusion (extracellular to periplasm) | 5-Dehydro-D-gluconate [extracellular space] ⇌ 5-Dehydro-D-gluconate [periplasm] | several | - | - | -
ACtex: Acetate transport via diffusion (extracellular to periplasm) | Acetate [extracellular space] ⇌ Acetate [periplasm] | several | - | WP_073039399.1 or WP_073043487.1 | -
ADEtex: Adenine transport via diffusion (extracellular to periplasm) | Adenine [extracellular space] ⇌ Adenine [periplasm] | several | - | - | -
ALAALAtex: D-alanyl-D-alanine (DalaDala) transport via diffusion (extracellular to periplasm) | D-Alanyl-D-alanine [extracellular space] ⇌ D-Alanyl-D-alanine [periplasm] | several | - | - | -
ASNtex: L-asparagine transport via diffusion (extracellular to periplasm) | L-Asparagine [extracellular space] ⇌ L-Asparagine [periplasm] | several | - | - | -
ASO3tex: Arsenite transport via diffusion (extracellular to periplasm) | Arsenite [extracellular space] ⇌ Arsenite [periplasm] | several | - | - | -
BUTSO3tex: Butanesulfonate transport via diffusion (extracellular to periplasm) | Butanesulfonate [extracellular space] ⇌ Butanesulfonate [periplasm] | several | - | WP_073039399.1 or WP_073043487.1 | -
BUTtex: Butyrate transport via diffusion (extracellular to periplasm) | Butyrate (n-C4:0) [extracellular space] ⇌ Butyrate (n-C4:0) [periplasm] | several | - | WP_073039399.1 or WP_073043487.1 | -
CA2tex: Calcium (Ca+2) transport via diffusion (extracellular to periplasm) | Calcium [extracellular space] ⇌ Calcium [periplasm] | several | 3.6.3.8 | WP_073039399.1 or WP_073043487.1 | -
CD2tex: Cadmium (Cd+2) transport via diffusion (extracellular to periplasm) | Cadmium [extracellular space] ⇌ Cadmium [periplasm] | several | - | WP_073039399.1 or WP_073043487.1 | -
CGLYtex: L-Cysteinylglycine transport via diffusion (extracellular to periplasm) | Cys-Gly [extracellular space] ⇌ Cys-Gly [periplasm] | several | - | - | -
CLBtex: Cellobiose transport transport via diffusion extracellular to periplasm | Cellobiose [extracellular space] ⇌ Cellobiose [periplasm] | several | - | WP_073040685.1 | -
CLBtpp: Cellobiose transport via permease | Cellobiose [periplasm] → Cellobiose [cytosol] | several | - | - | -
CLtex: Chloride (Cl-1) transport via diffusion (extracellular to periplasm) | Chloride [extracellular space] ⇌ Chloride [periplasm] | several | - | WP_073039399.1 or WP_073043487.1 | -
CO2tex: CO2 transport via diffusion (extracellular to periplasm) | CO2 [extracellular space] ⇌ CO2 [periplasm] | several | - | WP_073039399.1 or WP_073043487.1 | -
COBALT2tex: Cobalt (Co+2) transport via diffusion (extracellular to periplasm) | Co2+ [extracellular space] ⇌ Co2+ [periplasm] | several | - | WP_073039399.1 or WP_073043487.1 | -
CU2tex: Copper (Cu+2) transport via diffusion (extracellular to periplasm) | Cu2+ [extracellular space] ⇌ Cu2+ [periplasm] | several | - | WP_073039399.1 or WP_073043487.1 | -
CUtex: Copper (Cu+1) transport via diffusion (extracellular to periplasm) | Cu+ [extracellular space] ⇌ Cu+ [periplasm] | several | - | WP_073039399.1 or WP_073043487.1 | -
DALAtex: D-Alanine transport via diffusion (extracellular to periplasm) | D-Alanine [extracellular space] ⇌ D-Alanine [periplasm] | several | - | - | -
DARBtex: D-arabinose transport via diffusion (extracellular to periplasm) | D Arabinose [extracellular space] ⇌ D Arabinose [periplasm] | several | - | WP_073040685.1 | -
DGSNtex: Deoxyguanosine transport via diffusion (extracellular to periplasm) | Deoxyguanosine [extracellular space] ⇌ Deoxyguanosine [periplasm] | several | - | - | -
DINStex: Deoxyinosine transport via diffusion (extracellular to periplasm) | Deoxyinosine [extracellular space] ⇌ Deoxyinosine [periplasm] | several | - | - | -
ETHSO3tex: Ethanesulfonate transport via diffusion (extracellular to periplasm) | Ethanesulfonate [extracellular space] ⇌ Ethanesulfonate [periplasm] | several | - | WP_073039399.1 or WP_073043487.1 | -
ETOHtex: Ethanol transport via diffusion (extracellular to periplasm) | Ethanol [extracellular space] ⇌ Ethanol [periplasm] | several | - | WP_073039399.1 or WP_073043487.1 | -
FE2tex: Iron (II) transport via diffusion (extracellular to periplasm) | Fe2+ [extracellular space] ⇌ Fe2+ [periplasm] | several | - | WP_073039399.1 or WP_073043487.1 | -
FE3tex: Iron (III) transport via diffusion (extracellular to periplasm) | Fe3+ [extracellular space] ⇌ Fe3+ [periplasm] | several | - | WP_073039399.1 or WP_073043487.1 | -
FORtex: Formate transport via diffusion (extracellular to periplasm) | Formate [extracellular space] ⇌ Formate [periplasm] | several | - | WP_073039399.1 or WP_073043487.1 | -
FUCtex: L-fucose transport via diffusion (extracellular to periplasm) | L-Fucose [extracellular space] ⇌ L-Fucose [periplasm] | several | - | - | -
FUMtex: Fumarate transport via diffusion (extracellular to periplasm) | Fumarate [extracellular space] ⇌ Fumarate [periplasm] | several | - | - | -
G1Ptex: D-glucose 1-phosphate transport via diffusion | D-Glucose 1-phosphate [extracellular space] ⇌ D-Glucose 1-phosphate [periplasm] | several | - | - | -
G3PEtex: Glycero-3-phosphoethanolamine transport via diffusion (extracellular to periplasm) | Sn-Glycero-3-phosphoethanolamine [extracellular space] ⇌ Sn-Glycero-3-phosphoethanolamine [periplasm] | several | - | - | -
GAL1Ptex: D-galactose 1-phosphate transport via diffusion (extracellular to periplasm) | Alpha-D-Galactose 1-phosphate [extracellular space] ⇌ Alpha-D-Galactose 1-phosphate [periplasm] | several | - | - | -
GALtex: D-galactose transport via diffusion (extracellular to periplasm) | D-Galactose [extracellular space] ⇌ D-Galactose [periplasm] | several | - | - | -
GALURtex: D-galacturonate transport via diffusion (extracellular to periplasm) | D-Galacturonate [extracellular space] ⇌ D-Galacturonate [periplasm] | several | - | WP_073039399.1 or WP_073043487.1 | -
GLCURtex: D-glucuronat transport via diffusion (extracellular to periplasm) | D-Glucuronate [extracellular space] ⇌ D-Glucuronate [periplasm] | several | - | WP_073039399.1 or WP_073043487.1 | -
GLNtex: L-glutamine transport via diffusion (extracellular to periplasm) | L-Glutamine [extracellular space] ⇌ L-Glutamine [periplasm] | several | - | - | -
GLYCtex: Glycerol transport via diffusion (extracellular to periplasm) | Glycerol [extracellular space] ⇌ Glycerol [periplasm] | several | - | WP_073039399.1 or WP_073043487.1 | -
GSNtex: Guanosine transport via diffusion (extracellular to periplasm) | Guanosine [extracellular space] ⇌ Guanosine [periplasm] | several | - | - | -
H2Otex: H2O transport via diffusion (extracellular to periplasm) | H2O [extracellular space] ⇌ H2O [periplasm] | several | - | WP_073039399.1 or WP_073043487.1 or WP_073043990.1 (can also be spontaneous) | -
H2Stex: H2s transport via diffusion (extracellular to periplasm) | Hydrogen sulfide [extracellular space] ⇌ Hydrogen sulfide [periplasm] | several | - | - | -
H2tex: Hydrogen transport via diffusion (extracellular to periplasm) | H2 [extracellular space] ⇌ H2 [periplasm] | several | - | WP_073039399.1 or WP_073043487.1 | -
Htex: Proton transport via diffusion (extracellular to periplasm) | H+ [extracellular space] ⇌ H+ [periplasm] | several | - | WP_073039399.1 or WP_073043487.1 | -
HYXNtex: Hypoxanthine transport via diffusion (extracellular to periplasm) | Hypoxanthine [extracellular space] ⇌ Hypoxanthine [periplasm] | several | - | WP_073039399.1 or WP_073043487.1 | -
IDONtex: L-idonate transport via diffusion (extracellular to periplasm) | L-Idonate [extracellular space] ⇌ L-Idonate [periplasm] | several | - | - | -
ILEtex: L-isoleucine transport via diffusion (extracellular to periplasm) | L-Isoleucine [extracellular space] ⇌ L-Isoleucine [periplasm] | several | - | WP_073039399.1 or WP_073043487.1 | -
INSTtex: Inositol transport via diffusion (extracellular to periplasm) | Myo-Inositol [extracellular space] ⇌ Myo-Inositol [periplasm] | several | - | - | -
ISETACtex: Isethionate transport via diffusion (extracellular to periplasm) | Isethionic acid [extracellular space] ⇌ Isethionic acid [periplasm] | several | - | WP_073039399.1 or WP_073043487.1 | -
Ktex: Potassium transport via diffusion (extracellular to periplasm) | Potassium [extracellular space] ⇌ Potassium [periplasm] | several | - | WP_073039399.1 or WP_073043487.1 | -
LEUtex: L-leucine transport via diffusion (extracellular to periplasm) | L-Leucine [extracellular space] ⇌ L-Leucine [periplasm] | several | - | WP_073039399.1 or WP_073043487.1 | -
LYXtex: L-Lyxose transport via diffusion (extracellular to periplasm) | L-Lyxose [extracellular space] ⇌ L-Lyxose [periplasm] | several | - | - | -
MALtex: Malate transport via diffusion (extracellular to periplasm) | L-Malate [extracellular space] ⇌ L-Malate [periplasm] | several | - | - | -
MEOHtex: Methanol transport via diffusion (extracellular to periplasm) | Methanol [extracellular space] ⇌ Methanol [periplasm] | several | - | WP_073039399.1 or WP_073043487.1 | -
MG2tex: Magnesium (Mg+2) transport via diffusion (extracellular to periplasm) | Magnesium [extracellular space] ⇌ Magnesium [periplasm] | several | - | WP_073039399.1 or WP_073043487.1 | -
MNtex: Manganese (Mn+2) transport via diffusion (extracellular to periplasm) | Mn2+ [extracellular space] ⇌ Mn2+ [periplasm] | several | - | WP_073039399.1 or WP_073043487.1 | -
NAtex: Sodium transport via diffusion (extracellular to periplasm) | Sodium [extracellular space] ⇌ Sodium [periplasm] | several | - | WP_073039399.1 or WP_073043487.1 | -
NH4tex: Ammonia transport via diffusion (extracellular to periplasm) | Ammonium [extracellular space] ⇌ Ammonium [periplasm] | several | - | WP_073039399.1 or WP_073043487.1 (can also be spontaneous) | -
NI2tex: Nickel transport via diffusion (extracellular to periplasm) | Nickel [extracellular space] ⇌ Nickel [periplasm] | several | - | WP_073039399.1 or WP_073043487.1 | -
NO2tex: Nitrite transport via diffusion (extracellular to periplasm) | Nitrite [extracellular space] ⇌ Nitrite [periplasm] | several | - | WP_073039399.1 or WP_073043487.1 | -
NO3tex: Nitrate transport via diffusion (extracellular to periplasm) | Nitrate [extracellular space] ⇌ Nitrate [periplasm] | several | - | WP_073039399.1 or WP_073043487.1 | -
PItex: Phosphate transport via diffusion (extracellular to periplasm) | Phosphate [extracellular space] ⇌ Phosphate [periplasm] | several | - | WP_073039399.1 or WP_073043487.1 | -
PPAtex: Propionate transport via diffusion | Propionate (n-C3:0) [extracellular space] ⇌ Propionate (n-C3:0) [periplasm] | several | - | WP_073039399.1 or WP_073043487.1 | -
PYRtex: Pyruvate transport via diffusion (extracellular to periplasm) | Pyruvate [extracellular space] ⇌ Pyruvate [periplasm] | several | - | WP_073039399.1 or WP_073043487.1 | -
RAFFtex: Raffinose transport transport via diffusion extracellular to periplasm | Raffinose [extracellular space] ⇌ Raffinose [periplasm] | several | - | WP_073040685.1 | -
RMNtex: L-rhamnose transport via diffusion (extracellular to periplasm) | L-Rhamnose [extracellular space] ⇌ L-Rhamnose [periplasm] | several | - | - | -
SKMtex: Shikimate transport via diffusion (extracellular to periplasm) | Shikimate [extracellular space] ⇌ Shikimate [periplasm] | several | - | - | -
SO3tex: Sulfite transport via diffusion (extracellular to periplasm) | Sulfite [extracellular space] ⇌ Sulfite [periplasm] | several | - | WP_073039399.1 or WP_073043487.1 | -
SO4tex: Sulfate transport via diffusion (extracellular to periplasm) | Sulfate [extracellular space] ⇌ Sulfate [periplasm] | several | - | WP_073039399.1 or WP_073043487.1 | -
SULFACtex: Sulfoaceate transport via diffusion (extracellular to periplasm) | Sulfoacetate [extracellular space] ⇌ Sulfoacetate [periplasm] | several | - | WP_073039399.1 or WP_073043487.1 | -
TARTRDtex: D-tartrate transport via diffusion (extracellular to periplasm) | D-tartrate [extracellular space] ⇌ D-tartrate [periplasm] | several | - | - | -
TAURtex: Taurine transport via diffusion (extracellular to periplasm) | Taurine [extracellular space] ⇌ Taurine [periplasm] | several | - | WP_073039399.1 or WP_073043487.1 | -
TREtex: Trehalose transport via diffusion (extracellular to periplasm) | Trehalose [extracellular space] ⇌ Trehalose [periplasm] | several | - | - | -
TSULtex: Thiosulfate transport via diffusion (extracellular to periplasm) | Thiosulfate [extracellular space] ⇌ Thiosulfate [periplasm] | several | - | WP_073039399.1 or WP_073043487.1 | -
VALtex: L-valine transport via diffusion (extracellular to periplasm) | L-Valine [extracellular space] ⇌ L-Valine [periplasm] | several | - | WP_073039399.1 or WP_073043487.1 | -
XYLtex: D-xylose transport via diffusion (extracellular to periplasm) | D-Xylose [extracellular space] ⇌ D-Xylose [periplasm] | several | - | - | -
Zn2tex: Zinc (Zn+2) transport via diffusion (extracellular to periplasm) | Zinc [extracellular space] ⇌ Zinc [periplasm] | several | - | WP_073039399.1 or WP_073043487.1 | -

Genes: WP_073040685.1, WP_073039399.1, WP_073043487.1, WP_073043990.1